EMBL GEMs Pontibacillus marinus BH030004 DSM 16465, a genome-scale metabolic model of Pontibacillus marinus BH030004 DSM 16465: subsystems with one or two reactions
The model file names no subsystems; reactions are grouped by the subsystem or pathway that their identifiers have in BiGG, VMH, KEGG or MetaCyc, so a group may be only a fragment of its pathway.

1. 2 succinyl 6 hydroxy 2 4 cyclohexadiene 1 carboxylate synthase, EC 2.2.1.9, 2.5.1.64, 4.1.1.71
   2-Oxoglutarate + H+ + Isochorismate -> 2-Succinyl-6-hydroxy-2,4-cyclohexadiene-1-carboxylate + CO2 + Pyruvate  (cytosol)
   Genes: WP_027447034.1
Subsystem: Ubiquinone and other terpenoid-quinone biosynthesis

1. 3-oxoadipyl-CoA thiolase, EC 2.3.1.174
   CoA + 3-Oxoadipyl-CoA -> Acetyl-CoA + Succinyl-CoA  (cytosol)
   Genes: WP_027446268.1 or WP_027448427.1
Subsystem: Benzoate degradation

1. 4-Aminobutyraldehyde:NAD+ oxidoreductase, EC 1.2.1.3
   4-Aminobutanal + H2O + NADP+ -> 4-Aminobutanoate + 2 H+ + NADPH  (cytosol)
   Genes: WP_027447236.1
Subsystem: Urea cycle and metabolism of amino groups

1. Acetolactate decarboxylase, EC 4.1.1.5
   (S)-2-Acetolactate + H+ -> CO2 + R Acetoin  (cytosol)
Subsystem: Carbohydrate Metabolism

1. [acyl-carrier-protein] phosphodiesterase, EC 3.1.4.14
   Acyl carrier protein + H2O -> Apoprotein + H+ + Pantetheine 4'-phosphate  (cytosol)
   Genes: WP_027446185.1 or WP_027447949.1
Subsystem: Vitamins & Cofactor Biosynthesis

1. Acyl Carrier Protein Synthase, EC 3.6.1.-
   CoA + H2O -> 2 H+ + Pantetheine 4'-phosphate + Adenosine 3',5'-bisphosphate  (cytosol)
   Genes: WP_027446772.1
2. Phosphopantothenate-cysteine ligase, EC 6.3.2.5
   D-4'-Phosphopantothenate + CTP + L-Cysteine -> N-((R)-4-Phosphopantothenoyl)-L-cysteine + CDP + H+ + Phosphate  (cytosol)
   Genes: WP_027448235.1
Subsystem: Vitamins and Cofactor Biosynthesis

1. Acetyl-CoA synthase (propionate), EC 6.2.1.17
   ATP + CoA + Propionate (n-C3:0) -> AMP + Propanoyl-CoA + Diphosphate  (cytosol)
   Genes: WP_027445703.1 or WP_027446973.1
2. Propionyl-CoA carboxylase, EC 6.4.1.3
   ATP + Bicarbonate + Propanoyl-CoA -> ADP + H+ + (S)-Methylmalonyl-CoA + Phosphate  (cytosol)
   Genes: WP_027445699.1 or WP_081672940.1 or (WP_027445696.1 and WP_081672940.1)
Subsystem: Propanoate metabolism

1. Acetoin dehydrogenase
   CoA + NAD+ + R Acetoin -> Acetaldehyde + Acetyl-CoA + H+ + NADH  (cytosol)
   Genes: WP_027445652.1 and WP_027445653.1 and WP_051255014.1
Subsystem: Alternate Carbon, Butanediol Metabolism

1. Acylphosphatase (2), EC 3.6.1.7
   Acetyl phosphate + H2O -> Acetate + H+ + Phosphate  (cytosol)
   Genes: WP_027446995.1
Subsystem: Pyruvate Met

1. Adenylate kinase (d form)
   DAMP + DATP <-> 2 DADP  (cytosol)
   Genes: WP_027446517.1
2. Sulfate adenylyltransferase, EC 2.7.7.4
   ATP + H+ + Sulfate -> Adenosine 5'-phosphosulfate + Diphosphate  (cytosol)
   Genes: WP_027445175.1
Subsystem: Nucleotides

1. Phosphoribosylaminoimidazole carboxylase  ATP dependent
   5-amino-1-(5-phospho-D-ribosyl)imidazole + ATP + CO2 + H2O -> 5-amino-1-(5-phospho-D-ribosyl)imidazole-4-carboxylate + ADP + 2 H+ + Phosphate  (cytosol)
   Genes: WP_027446621.1 and WP_027446622.1
Subsystem: Purine metabolism (De novo)

1. D-alanine transaminase, EC 2.6.1.21
   2-Oxoglutarate + D-Alanine <-> D-Glutamate + Pyruvate  (cytosol)
   Genes: WP_051255270.1
Subsystem: Stickland Reaction

1. Aldehyde dehydrogenase  formaldehyde  NAD, EC 1.2.1.46
   Formaldehyde + H2O + NAD+ -> Formate + 2 H+ + NADH  (cytosol)
   Genes: WP_027448916.1
Subsystem: Redox Metabolism

1. L-arginine transport via ABC system, EC 3.6.3.21
   ATP [cytosol] + H2O [cytosol] + L-Arginine [extracellular space] -> ADP [cytosol] + L-Arginine [cytosol] + H+ [cytosol] + Phosphate [cytosol]
   Genes: WP_027446935.1 and WP_027446936.1 and WP_027446937.1
Subsystem: ATP-driven transport

1. Betaine-aldehyde dehydrogenase, EC 1.2.1.8
   Betaine aldehyde + H2O + NAD+ -> Glycine betaine + 2 H+ + NADH  (cytosol)
   Genes: WP_027446330.1 or WP_027447470.1 or WP_027448916.1
2. Glycine-cleavage complex, EC 1.4.4.2
   Glycine + H+ + Lipoylprotein -> CO2 + S Aminomethyldihydrolipoylprotein  (cytosol)
   Genes: WP_027448580.1 and WP_027448581.1
Subsystem: Glycine, serine and threonine metabolism

1. Betaine-aldehyde dehydrogenase, EC 1.2.1.8
   Betaine aldehyde + H2O + NADP+ -> Glycine betaine + 2 H+ + NADPH  (cytosol)
   Genes: WP_027446330.1 or WP_027448916.1
Subsystem: Alternate Carbon and Nitrogen source, Amines and Polyamines Metabolism

1. Benzaldehyde dehydrogenase, EC 1.2.1.29
   H2O + NAD+ + Benzaldehyde -> 2 H+ + NADH + Benzoate  (cytosol)
   Genes: WP_027448916.1
2. VNDH 2, EC 1.2.1.64
   H2O + NAD+ + 4-Hydroxybenzaldehyde -> 4-Hydroxybenzoate + 2 H+ + NADH  (cytosol)
   Genes: WP_027448916.1
Subsystem: Aromatic Compound degradation

1. Catechol 2 3 dioxygenase, EC 1.13.11.2
   O2 + Catechol -> 2-Hydroxymuconate semialdehyde  (cytosol)
   Genes: WP_027445743.1
2. 2 hydroxymuconic semi aldehyde, EC 3.7.1.9
   H2O + 2-Hydroxymuconate semialdehyde -> Formate + 2 H+ + 2-Oxopent-4-enoate  (cytosol)
   Genes: WP_081672933.1
Subsystem: Aromatic Compounds Degradation, Toluene Pathway

1. Choline dehydrogenase, EC 1.1.1.1
   Choline + NAD+ -> Betaine aldehyde + H+ + NADH  (cytosol)
   Genes: WP_027445347.1 or WP_027446331.1
2. D amino acid oxidase, EC 1.4.3.3
   D-Alanine + H2O + O2 -> Hydrogen peroxide + Ammonium + Pyruvate  (cytosol)
   Genes: WP_027445706.1
Subsystem: Other Amino Acid Metabolism

1. Choline dehydrogenase  FAD dependent, EC 1.1.99.1
   Choline + FAD -> Betaine aldehyde + FADH2  (cytosol)
   Genes: WP_051255233.1
Subsystem: Other function

1. 2-dehydro-3-deoxy-D-gluconate transport via proton symport, reversible
   2-Dehydro-3-deoxy-D-gluconate [extracellular space] + H+ [extracellular space] <-> 2-Dehydro-3-deoxy-D-gluconate [cytosol] + H+ [cytosol]
   Genes: WP_027445246.1
Subsystem: Secondary transporters

1. Dihydroneopterin aldolase
   Dihydroneopterin -> Glycolaldehyde + 2 Amino 4 hydroxy 6 hydroxymethyl 7 8 dihydropteridine  (cytosol)
   Genes: WP_027447583.1
2. PABB, EC 2.6.1.85
   Chorismate + Ammonium -> 4-amino-4-deoxychorismate + H2O  (cytosol)
Subsystem: Folate biosynthesis

1. GTP cyclohydrolase II
   GTP + 3 H2O -> Formate + 2 H+ + Diphosphate + 2 5 Diamino 6 hydroxy 4 5 phosphoribosylamino pyrimidine  (cytosol)
   Genes: WP_027446648.1
2. Diaminohydroxyphosphoribosylaminopyrimidine deaminase
   H+ + H2O + 2 5 Diamino 6 hydroxy 4 5 phosphoribosylamino pyrimidine -> 5-Amino-6-(5'-phosphoribosylamino)uracil + Ammonium  (cytosol)
   Genes: WP_036842121.1
Subsystem: Riboflavin metabolism

1. D Fructose 1 phosphate D glyceraldehyde 3 phosphate lyase, EC 4.1.2.13
   D-Fructose 1-phosphate <-> Dihydroxyacetone phosphate + D-Glyceraldehyde  (cytosol)
   Genes: WP_027445356.1 or WP_027447889.1
Subsystem: Fructose and mannose metabolism

1. Formate dehydrogenase, EC 1.2.1.2
   Formate + NAD+ -> CO2 + NADH  (cytosol)
   Genes: WP_027447361.1 and WP_027448390.1
Subsystem: Methane metabolism

1. Quinon:iron(III) oxidoreductase
   2 Fe3+ [extracellular space] + Ubiquinol [cytosol] -> 2 Fe2+ [extracellular space] + 2 H+ [extracellular space] + Ubiquinone [cytosol]
Subsystem: Energy Metabolism

1. FRDO, EC 1.18.1.2
   NADP+ + Reduced ferredoxin <-> H+ + NADPH + Oxidized ferredoxin  (cytosol)
Subsystem: Respiratory chain

1. Glycine cleavage complex, EC 2.1.2.10
   5,6,7,8-Tetrahydrofolate + S Aminomethyldihydrolipoylprotein -> 5,10-Methylenetetrahydrofolate + Ammonium + Dihydrolipolprotein  (cytosol)
   Genes: WP_027448582.1 or (WP_027445966.1 and WP_027448582.1)
Subsystem: One carbon pool by folate

1. 2-hydroxyhepta-2,4-diene-1,7-dioate isomerase
   2-Hydroxyhepta-2-4-dienedioate <-> 2-Oxohept-3-ene-1,7-dioate  (cytosol)
   Genes: WP_027445749.1 or WP_027445750.1
2. 2-oxo-hept-3-ene-1,7-dioate hydratase, EC 4.2.1.-
   H2O + 2-Oxohept-3-ene-1,7-dioate -> 2,4-Dihydroxyhept-2-enedioate  (cytosol)
Subsystem: Tyrosine metabolism

1. Hydroxymethylglutaryl-CoA lyase, EC 4.1.3.4
   Hydroxymethylglutaryl CoA -> Acetoacetate + Acetyl-CoA  (cytosol)
   Genes: WP_027445697.1
Subsystem: Terpenoid backbone biosynthesis

1. Isocitrate dehydrogenase (NAD), EC 1.1.1.41
   Isocitrate + NAD+ <-> 2-Oxoglutarate + CO2 + NADH  (cytosol)
   Genes: WP_027445266.1
Subsystem: Citrate cycle (TCA cycle)

1. Potassium transport out via proton antiport
   Potassium [cytosol] + H+ [extracellular space] -> H+ [cytosol] + Potassium [extracellular space]
   Genes: WP_027447546.1 or WP_027447547.1 or WP_027447548.1 or WP_027447550.1 or WP_036843262.1 or WP_036843281.1
Subsystem: Channel-type facilitator

1. Alpha glucosidase, EC 3.2.1.20
   H2O + Maltose -> 2 D-Glucose  (cytosol)
   Genes: WP_027448790.1
Subsystem: Starch and sucrose metabolism

1. Myo Inositol 1 phosphate synthase, EC 5.5.1.4
   D-Glucose 6-phosphate -> 1D-myo-Inositol 1-phosphate  (cytosol)
   Genes: WP_027448915.1
Subsystem: Inositol phosphate metabolism

1. Methylmalonate-semialdehyde dehydrogenase (propanol), EC 1.2.1.87
   CoA + NAD+ + Propanal <-> H+ + NADH + Propanoyl-CoA  (cytosol)
   Genes: WP_036841440.1
Subsystem: 1 2 Propanediol Catabolism

1. Methylmalonate-semialdehyde dehydrogenase (malonic semialdehyde), EC 1.2.1.27
   CoA + Malonate semialdehyde + NAD+ -> Acetyl-CoA + CO2 + NADH  (cytosol)
   Genes: WP_036841440.1
Subsystem: Inositol Metabolism

1. 5,10-methylenetetrahydrofolate reductase (Ferredoxin) Electron bifurcating
   H+ + 5,10-Methylenetetrahydrofolate + 2 NADH + Ferredoxin (oxidized form 4:2) <-> 5-Methyltetrahydrofolate + 2 NAD+ + Ferredoxin (reduced form 4:2)  (cytosol)
Subsystem: Wood Ljungadhl Pathway

1. Nitric oxide dioxygenase, EC 1.14.12.17
   NADH + 2 Nitric oxide + 2 O2 -> H+ + NAD+ + 2 Nitrate  (cytosol)
   Genes: WP_027445731.1
2. Nitric oxide dioxygenase, EC 1.14.12.17
   NADPH + 2 Nitric oxide + 2 O2 -> H+ + NADP+ + 2 Nitrate  (cytosol)
   Genes: WP_027445731.1
Subsystem: Nitrogen metabolism

1. Nucleoside-triphosphatase (ATP), EC 3.6.4.9
   ATP + H2O -> ADP + H+ + Phosphate  (cytosol)
   Genes: WP_027446877.1 or WP_027447588.1 or WP_027448241.1
2. ATP maintenance requirement, EC 3.6.1.15, 3.6.1.3, 3.6.1.5
   ATP + H2O -> ADP + H+ + Phosphate  (cytosol)
   Genes: none (spontaneous)
Subsystem: Biomass and maintenance functions

1. Pyruvate dehydrogenase (lipoamide), EC 1.2.4.1
   H+ + Pyruvate + Lipoamide -> CO2 + S-Acetyldihydrolipoamide  (cytosol)
2. Pyruvate dehydrogenase (dihydrolipoamide) reversible, EC 2.3.1.12
   CoA + S-Acetyldihydrolipoamide <-> Acetyl-CoA + Dihydrolipoamide  (cytosol)
Subsystem: Gluconeogenesis

1. Polyphosphate kinase
   ATP + Diphosphate -> ADP + Inorganic triphosphate  (cytosol)
   Genes: WP_027447097.1
Subsystem: Respiration

1. Phosphoribulokinase, EC 2.7.1.19
   ATP + D-Ribulose 5-phosphate -> ADP + H+ + D-Ribulose 1,5-bisphosphate  (cytosol)
   Genes: WP_027447704.1
Subsystem: Calvin cycle/Pentose phosphate pathway

1. Pullulane hydrolysis by alpha-1,6 pullulanase and ?
   399 H2O + Pullulan (n=1200 repeat units, alpha-1,4 and alph-1,6 bounds) -> 400 Maltotriose  (extracellular space)
   Genes: WP_081672882.1
Subsystem: Starch metabolism

1. Pyridoxine oxidase, EC 1.4.3.5
   O2 + Pyridoxine -> Hydrogen peroxide + Pyridoxal  (cytosol)
   Genes: WP_027446717.1
Subsystem: Vitamin B6 metabolism

1. Raffinose hydrolyzing enzyme, EC 3.2.1.26
   H2O + Raffinose -> D-Fructose + Melibiose  (cytosol)
   Genes: WP_027445563.1
Subsystem: Raffinose Metabolism

1. Ribulose-bisphosphate carboxylase, EC 4.1.1.39
   O2 + D-Ribulose 1,5-bisphosphate -> 2-Phosphoglycolate + 3-Phospho-D-glycerate + 2 H+  (cytosol)
Subsystem: Carbon fixation

1. Succinyl-coA reductase (NADPH), EC 1.2.1.76
   H+ + NADPH + Succinyl-CoA <-> CoA + NADP+ + Succinic semialdehyde  (cytosol)
   Genes: WP_027445345.1
Subsystem: Oxidoreduction of electron transfer metabolites

1. Succinate transport via ABC system
   ATP [cytosol] + H2O [cytosol] + Succinate [extracellular space] -> ADP [cytosol] + H+ [cytosol] + Phosphate [cytosol] + Succinate [cytosol]
   Genes: WP_036841456.1
Subsystem: SUCC transport

1. Hydrogen peroxide reductase (thioredoxin), EC 1.11.1.16
   Hydrogen peroxide + Reduced thioredoxin -> 2 H2O + Oxidized thioredoxin  (cytosol)
   Genes: (WP_027446425.1 and WP_027446459.1) or (WP_027446425.1 and WP_027447628.1) or (WP_027447628.1 and WP_036843447.1)
Subsystem: Cofactor and Prosthetic Group Metabolism

1. L-allo-Threonine Aldolase, EC 4.1.2.5
   L-Allo-threonine -> Acetaldehyde + Glycine  (cytosol)
   Genes: WP_027448368.1 or WP_027448503.1
2. Threonine aldolase, EC 4.1.2.5
   L-Threonine -> Acetaldehyde + Glycine  (cytosol)
   Genes: WP_027448368.1 or WP_027448503.1
Subsystem: Glycine, serine, alanine, and threonine metabolism

1. Thiaminase, EC 3.5.99.2
   H2O + Thiamin -> 4-Amino-5-hydroxymethyl-2-methylpyrimidine + 4-Methyl-5-(2-hydroxyethyl)-thiazole + H+  (cytosol)
   Genes: WP_027445808.1
Subsystem: Thiamine metabolism

1. Tryptophan transaminase, EC 2.6.1.27
   2-Oxoglutarate + L-Tryptophan <-> L-Glutamate + Indolepyruvate  (cytosol)
   Genes: WP_027445440.1 or WP_081672949.1
Subsystem: Tryptophan metabolism

1. UDP-N-acetyl-D-glucosamine 2-epimerase (Hydrolysis), EC 5.1.3.7
   H2O + UDP-N-acetyl-D-glucosamine -> N-Acetyl-D-mannosamine + H+ + UDP  (cytosol)
   Genes: WP_027447848.1
Subsystem: Aminosugar metabolism